O-Antigen repeat unit biosynthesis - Exiguobacterium sp. U13-1
KEGG pathway exu00542
Organism: Exiguobacterium sp. U13-1 (Prokaryotes > Bacteria > Bacilli > Exiguobacterium)
Projected from a reference pathway through KEGG orthologs, so not all of it need apply to this organism.
Class: Metabolism > Glycan biosynthesis and metabolism

[Genes]
* ESP131_15670: undecaprenyl-phosphate alpha-N-acetylglucosaminyl 1-phosphate transferase [K02851; EC 2.7.8.33, 2.7.8.35]
